A KEGG organism pathway
Organism: Mycolicibacterium celeriflavum (Prokaryotes > Bacteria > Actinomycetota > Mycolicibacterium)
Projected from a reference pathway through KEGG orthologs, so not all of it need apply to this organism.
Only part of this genome's gene assignments is listed here.

[Reactions]
  Sulfatide => Galactosylceramide. Sulfatide + H2O <=> Galactosylceramide + Sulfate (R04856, EC 3.1.6.1). Catalysed by arylsulfatase: MCEL_18680, MCEL_44090.

Name of this pathway: Sphingolipid metabolism - Mycolicibacterium celeriflavum
KEGG pathway mcee00600
Class: Metabolism > Lipid metabolism
